# Peroxisome - yeast - Tuber melanosporum
KEGG pathway tml04149
Organism: Tuber melanosporum (Eukaryotes > Fungi > Ascomycetes > Pezizomycetes)
Projected from a reference pathway through KEGG orthologs, so not all of it need apply to this organism.
Class: Cellular Processes > Transport and catabolism

Peroxisomes are dynamic organelles essential for fatty acid beta-oxidation and hydrogen peroxide detoxification. Biogenesis occurs via two co-existing pathways. In growth and division, pre-existing peroxisomes import PMPs post-translationally from the cytosol, mainly via the Pex19-Pex3 system (direct pathway). Matrix proteins are imported via PTS1 (receptor Pex5) or PTS2 (Pex7 with co-receptor). Receptors recycle via mono-ubiquitination and the AAA ATPases Pex1/Pex6. Peroxisome elongation and fission are driven by the Pex11 family proteins, Fis1, and Dnm1. In de novo biogenesis (when peroxisomes are absent), certain PMPs insert into the ER (via Sec61 or GET pathway), sort to pre-peroxisomal ER domains, and bud as pre-peroxisomal vesicles (ppVs). Distinct ppV populations fuse to form import-competent peroxisomes. The Pex30 family proteins help regulate ER shaping and ppV formation. Pex11 and Pex30 family proteins also mediate peroxisome-organelle membrane contact sites. The system is highly flexible, allowing rapid adaptation to metabolic needs.

Genes
  GSTUM_00005235001: hypothetical protein [K10956]
  GSTUM_00005098001: hypothetical protein [K09481]
  GSTUM_00000005001: hypothetical protein [K07342]
  GSTUM_00007354001: hypothetical protein [K01551; EC 7.3.2.7, 7.3.-.-]
  GSTUM_00005394001: hypothetical protein [K28906]
  GSTUM_00002795001: hypothetical protein [K28907]
  GSTUM_00006712001: hypothetical protein [K28992]
  GSTUM_00005212001: hypothetical protein [K17279]
  GSTUM_00009421001: hypothetical protein [K13335]
  GSTUM_00005213001: hypothetical protein [K13336]
  GSTUM_00003906001: hypothetical protein [K13337]
  GSTUM_00011398001: hypothetical protein [K13342]
  GSTUM_00006627001: hypothetical protein [K13341]
  GSTUM_00002468001: hypothetical protein [K28910]
  GSTUM_00000569001: hypothetical protein [K13343]
  GSTUM_00008726001: hypothetical protein [K13344]
  GSTUM_00010219001: hypothetical protein [K28901]
  GSTUM_00004727001: hypothetical protein [K06664; EC 2.3.2.27, 2.3.2.36]
  GSTUM_00002040001: hypothetical protein [K13346; EC 2.3.2.27]
  GSTUM_00002946001: hypothetical protein [K13345]
  GSTUM_00011098001: hypothetical protein [K10689; EC 2.3.2.23]
  GSTUM_00004111001: hypothetical protein [K13338; EC 3.6.4.-]
  GSTUM_00009176001: hypothetical protein [K13339; EC 3.6.4.-]
  GSTUM_00007085001: hypothetical protein [K13352]
  GSTUM_00002150001: hypothetical protein [K17969]
  GSTUM_00010895001: hypothetical protein [K17970]
  GSTUM_00001624001: hypothetical protein [K17065; EC 3.6.5.5]
  GSTUM_00012005001: hypothetical protein [K06030; EC 3.6.5.-]
  GSTUM_00009526001: hypothetical protein [K17775]
  GSTUM_00006417001: hypothetical protein [K01897; EC 6.2.1.3]
  GSTUM_00009457001: hypothetical protein [K01897; EC 6.2.1.3]
  GSTUM_00010671001: hypothetical protein [K01897; EC 6.2.1.3]
  GSTUM_00008291001: hypothetical protein [K00232; EC 1.3.3.6]
  GSTUM_00006429001: hypothetical protein [K14729; EC 4.2.1.-, 1.1.1.-]
  GSTUM_00006110001: hypothetical protein [K07513; EC 2.3.1.16]
  GSTUM_00011577001: hypothetical protein [K07513; EC 2.3.1.16]
  GSTUM_00005092001: hypothetical protein [K03781; EC 1.11.1.6]
  GSTUM_00010099001: hypothetical protein [K03781; EC 1.11.1.6]
  GSTUM_00010313001: hypothetical protein [K03781; EC 1.11.1.6]
  GSTUM_00005116001: hypothetical protein [K13239; EC 5.3.3.8]
  GSTUM_00004837001: hypothetical protein [K13237; EC 1.3.1.124]
  GSTUM_00005870001: hypothetical protein [K00624; EC 2.3.1.7]
  GSTUM_00009470001: hypothetical protein [K00624; EC 2.3.1.7]
  GSTUM_00004963001: hypothetical protein [K22133; EC 6.2.1.8]
  GSTUM_00011853001: hypothetical protein [K00031; EC 1.1.1.42]
  GSTUM_00003438001: hypothetical protein [K12261; EC 4.1.2.63]
  GSTUM_00002668001: hypothetical protein [K28998; EC 3.1.1.1]
  GSTUM_00002237001: hypothetical protein [K01647; EC 2.3.3.1]
  GSTUM_00006485001: hypothetical protein [K01647; EC 2.3.3.1]
  GSTUM_00001731001: hypothetical protein [K00026; EC 1.1.1.37]
  GSTUM_00005180001: hypothetical protein [K00026; EC 1.1.1.37]
  GSTUM_00012200001: hypothetical protein [K01638; EC 2.3.3.9]
  GSTUM_00006350001: hypothetical protein [K14454; EC 2.6.1.1]
  GSTUM_00011608001: hypothetical protein [K01705; EC 4.2.1.36]
  GSTUM_00011259001: hypothetical protein [K00486; EC 1.14.13.9]
  GSTUM_00006346001: hypothetical protein [K01760; EC 4.4.1.13]
  GSTUM_00004115001: hypothetical protein [K00006; EC 1.1.1.8]
  GSTUM_00003950001: hypothetical protein [K00383; EC 1.8.1.7]
  GSTUM_00004090001: hypothetical protein [K29001; EC 1.8.5.1, 2.5.1.18]
  GSTUM_00006030001: hypothetical protein [K29001; EC 1.8.5.1, 2.5.1.18]
  GSTUM_00010048001: hypothetical protein [K29001; EC 1.8.5.1, 2.5.1.18]
  GSTUM_00004092001: hypothetical protein [K06944; EC 3.6.5.-]
  GSTUM_00003968001: hypothetical protein [K12200]
  GSTUM_00001051001: hypothetical protein [K15628; EC 7.6.2.4]
  GSTUM_00008932001: hypothetical protein [K15628; EC 7.6.2.4]
  GSTUM_00005276001: hypothetical protein [K13354]
  GSTUM_00009831001: hypothetical protein [K13354]
  GSTUM_00010466001: hypothetical protein [K08745; EC 6.2.1.-]
  GSTUM_00005635001: hypothetical protein [K22138]
  GSTUM_00012227001: hypothetical protein [K22139]
  GSTUM_00005644001: ADP/ATP carrier protein [K05863]
